A KEGG organism pathway
Organism: Haloprofundus sp. MHR1 (Prokaryotes > Archaea > Methanobacteriota > Haloprofundus)
Genes are placed on KEGG's reference pathway by orthology. The organism may not use every step.

[Reactions]
  D-Glutamine => D-Glutamate. D-Glutamine + H2O <=> D-Glutamate + Ammonia (R01579, EC 3.5.1.2). Catalysed by phosphoribosylformylglycinamidine synthase subunit PurQ / glutaminase: purQ (FCF25_02445).
  D-Glutamate => N-Acetyl-D-glutamate. D-Glutamate + Acetyl-CoA <=> N-Acetyl-D-glutamate + CoA (R13096, EC 2.3.1.-). Catalysed by D-glutamate N-acetyltransferase: FCF25_02635.
  N-Acetyl-D-glutamate <=> N-Acetyl-L-glutamate (R13097, EC 5.1.1.25). Catalysed by L-Ala-D/L-Glu epimerase / N-acetyl-D-glutamate racemase: FCF25_02640.
  LL-2,6-Diaminoheptanedioate <=> meso-2,6-Diaminoheptanedioate (R02735, EC 5.1.1.7). Catalysed by diaminopimelate epimerase: dapF (FCF25_11695).
  meso-2,6-Diaminoheptanedioate => L-Lysine. meso-2,6-Diaminoheptanedioate <=> L-Lysine + CO2 (R00451, EC 4.1.1.20). Catalysed by diaminopimelate decarboxylase: lysA (FCF25_11690).

This pathway is D-Amino acid metabolism - Haloprofundus sp. MHR1.
KEGG pathway halm00470
Class: Metabolism > Metabolism of other amino acids
